(S)-3-hydroxy-3-methylglutaryl-CoA degradation in Verticillium nonalfalfae

Class: Metabolic intermediate metabolism. Proteins placed by automatic annotation (unreviewed entries).

Sub-pathway: acetoacetate from (S)-3-hydroxy-3-methylglutaryl-CoA
Step 1 of 1: hydroxymethylglutaryl-CoA lyase (EC 4.1.3.4). Genes: D7B24_007822 (A0A3M9Y6B3)
  (3S)-3-hydroxy-3-methylglutaryl-CoA = acetoacetate + acetyl-CoA [RHEA:24404]
